One subsystem of EMBL GEMs Xanthomonas sacchari R1, a genome-scale metabolic model of Xanthomonas sacchari R1: 5 reactions and 7 genes.
The model file names no subsystems; reactions are grouped by the subsystem or pathway that their identifiers have in BiGG, VMH, KEGG or MetaCyc, so a group may be only a fragment of its pathway.

1. Glutamine synthetase, EC 6.3.1.2
   ATP + L-Glutamate + Ammonium => ADP + L-Glutamine + H+ + Phosphate  (cytosol)
   Genes: WP_017908900.1 or WP_043092396.1

2. Glutaminase, EC 6.3.5.5
   L-Glutamine + H2O => L-Glutamate + Ammonium  (cytosol)
   Genes: RAB71_RS17835 [WP_010341245_1]

3. Glutamate Decarboxylase, EC 4.1.1.15
   L-Glutamate + H+ => 4-Aminobutanoate + CO2  (cytosol)
   Genes: WP_043094334.1

4. Glutamate dehydrogenase  NAD, EC 1.4.1.4
   L-Glutamate + H2O + NAD+ => 2-Oxoglutarate + H+ + NADH + Ammonium  (cytosol)
   Genes: WP_043092160.1

5. Glutamate synthase (NADPH), EC 1.4.1.13
   2-Oxoglutarate + L-Glutamine + H+ + NADPH => 2 L-Glutamate + NADP+  (cytosol)
   Genes: WP_043094028.1 and WP_043094030.1

Subsystem: Glutamate metabolism